IMP biosynthesis via de novo pathway in gamma proteobacterium HTCC2207

Class: Purine metabolism. Proteins placed by automatic annotation (unreviewed entries).

Sub-pathway: IMP from 5-formamido-1-(5-phospho-D-ribosyl)imidazole-4-carboxamide
Step 1 of 1: IMP cyclohydrolase (EC 3.5.4.10); phosphoribosylaminoimidazolecarboxamide formyltransferase (EC 2.1.2.3). Genes: purH (GB2207_07976, Q1YVH8)
  IMP + H2O = 5-formamido-1-(5-phospho-D-ribosyl)imidazole-4-carboxamide [RHEA:18445]
  (6R)-10-formyltetrahydrofolate + 5-amino-1-(5-phospho-beta-D-ribosyl)imidazole-4-carboxamide = 5-formamido-1-(5-phospho-D-ribosyl)imidazole-4-carboxamide + (6S)-5,6,7,8-tetrahydrofolate [RHEA:22192]

Sub-pathway: N(1)-(5-phospho-D-ribosyl)glycinamide from 5-phospho-alpha-D-ribose 1-diphosphate
Step 1 of 2: amidophosphoribosyltransferase (EC 2.4.2.14). Genes: purF (GB2207_02322, Q1YT85)
  5-phospho-beta-D-ribosylamine + L-glutamate + diphosphate = 5-phospho-alpha-D-ribose 1-diphosphate + L-glutamine + H2O [RHEA:14905]
Step 2 of 2: phosphoribosylamine--glycine ligase (EC 6.3.4.13). Genes: purD (GB2207_07991, Q1YVH5)
  5-phospho-beta-D-ribosylamine + glycine + ATP = N(1)-(5-phospho-beta-D-ribosyl)glycinamide + ADP + phosphate + H(+) [RHEA:17453]

Sub-pathway: N(2)-formyl-N(1)-(5-phospho-D-ribosyl)glycinamide from N(1)-(5-phospho-D-ribosyl)glycinamide (10-formyl THF route)
Step 1 of 1: phosphoribosylglycinamide formyltransferase 1 (EC 2.1.2.2). Genes: purN (GB2207_07272, Q1YP67)
  N(1)-(5-phospho-beta-D-ribosyl)glycinamide + (6R)-10-formyltetrahydrofolate = N(2)-formyl-N(1)-(5-phospho-beta-D-ribosyl)glycinamide + (6S)-5,6,7,8-tetrahydrofolate + H(+) [RHEA:15053]

Sub-pathway: 5-amino-1-(5-phospho-D-ribosyl)imidazole from N(2)-formyl-N(1)-(5-phospho-D-ribosyl)glycinamide
Step 1 of 2: phosphoribosylformylglycinamidine synthase (EC 6.3.5.3). Genes: purL (GB2207_11618, Q1YSE3)
  N(2)-formyl-N(1)-(5-phospho-beta-D-ribosyl)glycinamide + L-glutamine + ATP + H2O = 2-formamido-N(1)-(5-O-phospho-beta-D-ribosyl)acetamidine + L-glutamate + ADP + phosphate + H(+) [RHEA:17129]
Step 2 of 2: phosphoribosylformylglycinamidine cyclo-ligase (EC 6.3.3.1). Genes: purM (GB2207_07277, Q1YP66)
  2-formamido-N(1)-(5-O-phospho-beta-D-ribosyl)acetamidine + ATP = 5-amino-1-(5-phospho-beta-D-ribosyl)imidazole + ADP + phosphate + H(+) [RHEA:23032]

Sub-pathway: 5-amino-1-(5-phospho-D-ribosyl)imidazole-4-carboxylate from 5-amino-1-(5-phospho-D-ribosyl)imidazole (N5-CAIR route)
Step 2 of 2: 5-(carboxyamino)imidazole ribonucleotide mutase (EC 5.4.99.18). Genes: purE (GB2207_08851, Q1YV03)
  5-carboxyamino-1-(5-phospho-D-ribosyl)imidazole + H(+) = 5-amino-1-(5-phospho-D-ribosyl)imidazole-4-carboxylate [RHEA:13193]

Sub-pathway: 5-amino-1-(5-phospho-D-ribosyl)imidazole-4-carboxamide from 5-amino-1-(5-phospho-D-ribosyl)imidazole-4-carboxylate
Step 1 of 2: phosphoribosylaminoimidazolesuccinocarboxamide synthase (EC 6.3.2.6). Genes: hemH (GB2207_05524, Q1YQ14), hemH (GB2207_05517, Q1YRI3)
  5-amino-1-(5-phospho-D-ribosyl)imidazole-4-carboxylate + L-aspartate + ATP = (2S)-2-[5-amino-1-(5-phospho-beta-D-ribosyl)imidazole-4-carboxamido]succinate + ADP + phosphate + 2 H(+) [RHEA:22628]
Step 2 of 2: adenylosuccinate lyase (EC 4.3.2.2). Genes: GB2207_01812 (Q1YTI7)
  N(6)-(1,2-dicarboxyethyl)-AMP = fumarate + AMP [RHEA:16853]
  (2S)-2-[5-amino-1-(5-phospho-beta-D-ribosyl)imidazole-4-carboxamido]succinate = 5-amino-1-(5-phospho-beta-D-ribosyl)imidazole-4-carboxamide + fumarate [RHEA:23920]

Sub-pathway: formate from 10-formyl-5,6,7,8-tetrahydrofolate
Step 1 of 1: formyltetrahydrofolate deformylase (EC 3.5.1.10). Genes: purU (GB2207_00185, Q1YQ99)
  (6R)-10-formyltetrahydrofolate + H2O = (6S)-5,6,7,8-tetrahydrofolate + formate + H(+) [RHEA:19833]
